A KEGG organism pathway
Organism: Bremerella volcania (Prokaryotes > Bacteria > Planctomycetota > Bremerella)
Genes are placed on KEGG's reference pathway by orthology. The organism may not use every step.

Reaction sequence 1:
1. Acetyl-CoA <=> Acetyl phosphate. Acetyl-CoA + Orthophosphate <=> CoA + Acetyl phosphate (R00230, EC 2.3.1.8). Catalysed by phosphate acetyltransferase: pta (Pan97_15960); putative phosphotransacetylase: pduL (Pan97_35830).
2. Acetyl phosphate <=> Acetate. ATP + Acetate <=> ADP + Acetyl phosphate (R00315, EC 2.7.2.1). Catalysed by acetate kinase: ackA_1 (Pan97_15950), ackA_2 (Pan97_35860).

Reaction sequence 2 (genes listed for only part of it):
1. Acetyl-CoA => Pyruvate. 2 Reduced ferredoxin + Acetyl-CoA + CO2 + 2 H+ <=> 2 Oxidized ferredoxin + Pyruvate + CoA (R01196, EC 1.2.7.11). Catalysed by 2-oxoglutarate/2-oxoacid ferredoxin oxidoreductase subunit alpha: korA (Pan97_37240); 2-oxoglutarate/2-oxoacid ferredoxin oxidoreductase subunit beta: korB (Pan97_37230).
2. Pyruvate => Phosphoenolpyruvate. ATP + Pyruvate + H2O <=> AMP + Phosphoenolpyruvate + Orthophosphate (R00199, EC 2.7.9.2). Catalysed by pyruvate, water dikinase: ppsA_1 (Pan97_15930). Alternatively: ATP + Pyruvate + Orthophosphate <=> AMP + Phosphoenolpyruvate + Diphosphate (R00206, EC 2.7.9.1). Catalysed by pyruvate, orthophosphate dikinase: ppdK (Pan97_43660).
3. Phosphoenolpyruvate => Oxaloacetate. Orthophosphate + Oxaloacetate <=> H2O + Phosphoenolpyruvate + CO2 (R00345, EC 4.1.1.31). Catalysed by phosphoenolpyruvate carboxylase: ppc (Pan97_04440).
  Alternative to steps 2-3: Pyruvate => Oxaloacetate. ATP + Pyruvate + HCO3- <=> ADP + Orthophosphate + Oxaloacetate (R00344, EC 6.4.1.1). Catalysed by pyruvate carboxylase: cfiB (Pan97_33570).
4. Oxaloacetate => (S)-Malate. (S)-Malate + NAD+ <=> Oxaloacetate + NADH + H+ (R00342, EC 1.1.1.37). Catalysed by malate dehydrogenase: mdh_1 (Pan97_14160).
5. (S)-Malate <=> Fumarate. (S)-Malate <=> Fumarate + H2O (R01082, EC 4.2.1.2). Catalysed by fumarate hydratase, class II: fumC (Pan97_45900).
6. Fumarate <=> Succinate. Quinone + Succinate <=> Hydroquinone + Fumarate (R02164, EC 1.3.5.1). Catalysed by succinate dehydrogenase flavoprotein subunit: frdA (Pan97_46000); succinate dehydrogenase iron-sulfur subunit: frdB (Pan97_45990); succinate dehydrogenase cytochrome b subunit: sdhC (Pan97_46010).
7. Succinate => Succinyl-CoA. ATP + Succinate + CoA <=> ADP + Orthophosphate + Succinyl-CoA (R00405, EC 6.2.1.5). Catalysed by succinyl-CoA synthetase alpha subunit: sucD_2 (Pan97_51530); succinyl-CoA synthetase beta subunit: sucC (Pan97_51540).
8. Succinyl-CoA => 2-Oxoglutarate. 2 Reduced ferredoxin + Succinyl-CoA + CO2 + 2 H+ <=> 2 Oxidized ferredoxin + 2-Oxoglutarate + CoA (R01197, EC 1.2.7.11, 1.2.7.3). Catalysed by 2-oxoglutarate/2-oxoacid ferredoxin oxidoreductase subunit alpha: korA; 2-oxoglutarate/2-oxoacid ferredoxin oxidoreductase subunit beta: korB.
9. 2-Oxoglutarate => Isocitrate. Reaction R00267. No gene is listed for this step.
10. Isocitrate => cis-Aconitate. Isocitrate <=> cis-Aconitate + H2O (R01900, EC 4.2.1.3). Catalysed by aconitate hydratase: acn (Pan97_24010).
11. cis-Aconitate => Citrate. Citrate <=> cis-Aconitate + H2O (R01325, EC 4.2.1.3). Catalysed by aconitate hydratase: acn.
12. Citrate => (3S)-Citryl-CoA. Reaction R01322. No gene is listed for this step.
13. (3S)-Citryl-CoA => Oxaloacetate + Acetyl-CoA. Reaction R00354. No gene is listed for this step.

Further reactions:
  Acetyl-CoA => Malonyl-CoA. ATP + Acetyl-CoA + HCO3- <=> ADP + Orthophosphate + Malonyl-CoA (R00742, EC 6.4.1.2). Catalysed by acetyl-CoA carboxylase, biotin carboxylase subunit: accC (Pan97_18860); acetyl-CoA carboxylase carboxyl transferase subunit alpha: accA (Pan97_17220); acetyl-CoA carboxylase carboxyl transferase subunit beta: accD (Pan97_48460); acetyl-CoA carboxylase biotin carboxyl carrier protein: accB (Pan97_18870).
  10-Formyltetrahydrofolate => 5,10-Methenyltetrahydrofolate. 5,10-Methenyltetrahydrofolate + H2O <=> 10-Formyltetrahydrofolate + H+ (R01655, EC 3.5.4.9). Catalysed by methylenetetrahydrofolate dehydrogenase (NADP+) / methenyltetrahydrofolate cyclohydrolase: folD (Pan97_18600).
  5,10-Methenyltetrahydrofolate => 5,10-Methylenetetrahydrofolate. 5,10-Methylenetetrahydrofolate + NADP+ <=> 5,10-Methenyltetrahydrofolate + NADPH (R01220, EC 1.5.1.5). Catalysed by methylenetetrahydrofolate dehydrogenase (NADP+) / methenyltetrahydrofolate cyclohydrolase: folD.
  5,10-Methylenetetrahydrofolate => 5-Methyltetrahydrofolate. 5-Methyltetrahydrofolate + NAD+ <=> 5,10-Methylenetetrahydrofolate + NADH + H+ (R07168, EC 1.5.1.54). Catalysed by methylenetetrahydrofolate reductase (NADH): metF (Pan97_14540).
  Acetate => Acetyl-CoA. ATP + Acetate + CoA <=> AMP + Diphosphate + Acetyl-CoA (R00235, EC 6.2.1.1). Catalysed by acetyl-CoA synthetase: acsA (Pan97_43060).

This pathway is Carbon fixation pathways in prokaryotes - Bremerella volcania.
KEGG pathway bvo00720
Class: Metabolism > Energy metabolism

Carbon fixation is an important pathway for autotrophs living in various environments. Plants and cyanobacteria fix CO2 as organic compounds using solar energy mainly by the reductive pentose phosphate cycle (also called Calvin cycle, Calvin-Benson cycle, or Calvin-Benson-Bassham cycle). There are, at least, five additional carbon fixation pathways known to exist in autotrophic bacteria and archaea, which differ in reducing compounds, energy source, and oxygen sensitivity of enzymes. (i) The reductive citric acid cycle (Arnon-Buchanan cycle) is found in microaerophiles and anaerobes, such as green sulfur bacteria. In one complete turn of this cycle, four molecules of CO2 are fixed by the enzymes that are sensitive to oxygen, resulting in the production of one molecule of oxaloacetate, which is itself an intermediate of the cycle. (ii) The reductive acetyl-CoA pathway (Wood-Ljungdahl pathway) is found in strictly anaerobic bacteria and archaea (Proteobacteria, Planctomycetes, Spirochaetes, and Euryarchaeota), some of which are methane-forming. A bifunctional enzyme, carbon monoxide dehydrogenase/acetyl-CoA synthase, catalyzes the reactions from CO2 to CO and from CO2 to a methyl group, and then to generate acetyl-CoA. (iii) The 3-hydroxypropionate bicycle is found in some green non-sulphur bacteria of the family Chloroflexaceae. In one complete turn of this bicycle, three molecules of bicarbonate are converted into one molecule of pyruvate. In addition, this bicycle provides the secondary benefit of useful intermediates for biosynthesis: acetyl-CoA, glyoxylate, and succinyl-CoA. (iv) The hydroxypropionate-hydroxybutyrate cycle is found in aerobic Crenarchaeota, Acidianus, Metallosphaera, and Sulfolobales. Some of the intermediates and the carboxylation reactions are the same as in the 3-hydroxypropionate bicycle. One complete turn of this cycle generates two molecules of acetyl-CoA, one of which is reutilized in the the cycle and the other is removed for cell material biosynthesis. (v) The dicarboxylate-hydroxybutyrate cycle was named after its intermediates: succinate (a kind of dicarboxylate) and hydroxybutyrate. This cycle has been found only in Ignicoccus hospitals, a strictly anaerobic hyperthermophilic archaea. Recent genome study suggests that this cycle may exist in Desulfurococcales (to which Ignicoccus belongs) and Thermoproteales (a taxon close to the origin of archaea). The first half of the cycle, from acetyl-CoA to succinate-CoA, corresponds to the reductive citric acid cycle and the latter half of the cycle, from succinate-CoA to two molecules of acetyl-CoA, corresponds to the hydroxypropionate-hydroxybutyrate cycle.

Modules complete in this genome:
  Phosphate acetyltransferase-acetate kinase pathway, acetyl-CoA => acetate (M00579)
